# Valine, leucine and isoleucine degradation - Paenibacillus hebaui QZ-Y1
KEGG pathway pheb00280
Organism: Paenibacillus hebaui QZ-Y1
Projected from a reference pathway through KEGG orthologs, so not all of it need apply to this organism.
Only part of this genome's gene assignments is listed here.
Class: Metabolism > Amino acid metabolism

Reactions:
* Enzyme N6-(dihydrolipoyl)lysine => Enzyme N6-(lipoyl)lysine. Enzyme N6-(dihydrolipoyl)lysine + NAD+ <=> Enzyme N6-(lipoyl)lysine + NADH + H+ (R07618, EC 1.8.1.4). Catalysed by dihydrolipoyl dehydrogenase: lpdA (ACR32F_18005).
